Pathway: Fatty acid degradation - Hartmannibacter diazotrophicus
KEGG pathway hdi00071
Organism: Hartmannibacter diazotrophicus (Prokaryotes > Bacteria > Alphaproteobacteria > Hartmannibacter)
Genes are placed on KEGG's reference pathway by orthology. The organism may not use every step.
Class: Metabolism > Lipid metabolism

## beta-Oxidation (module M00087, partly present)
(1) Palmitoyl-CoA => trans-Hexadec-2-enoyl-CoA. Palmitoyl-CoA + FAD <=> trans-Hexadec-2-enoyl-CoA + FADH2 (R01279, EC 1.3.8.7). Catalysed by acyl-CoA dehydrogenase: acdA (HDIA_3923).
(2) trans-Hexadec-2-enoyl-CoA <=> (S)-3-Hydroxyhexadecanoyl-CoA. (S)-3-Hydroxyhexadecanoyl-CoA <=> trans-Hexadec-2-enoyl-CoA + H2O (R04738, EC 4.2.1.17). Catalysed by 3-hydroxyacyl-CoA dehydrogenase / enoyl-CoA hydratase / 3-hydroxybutyryl-CoA epimerase: fadJ (HDIA_4785).
(3) (S)-3-Hydroxyhexadecanoyl-CoA <=> 3-Oxopalmitoyl-CoA. (S)-3-Hydroxyhexadecanoyl-CoA + NAD+ <=> 3-Oxopalmitoyl-CoA + NADH + H+ (R04737, EC 1.1.1.35). Catalysed by 3-hydroxyacyl-CoA dehydrogenase / enoyl-CoA hydratase / 3-hydroxybutyryl-CoA epimerase: fadJ.
(4) 3-Oxopalmitoyl-CoA <=> Tetradecanoyl-CoA + Acetyl-CoA. Reaction R03991. No gene is listed for this step.
(5) Tetradecanoyl-CoA => trans-Tetradec-2-enoyl-CoA. Tetradecanoyl-CoA + FAD <=> trans-Tetradec-2-enoyl-CoA + FADH2 (R03990, EC 1.3.8.7). Catalysed by acyl-CoA dehydrogenase: acdA.
(6) trans-Tetradec-2-enoyl-CoA <=> (S)-3-Hydroxytetradecanoyl-CoA. (S)-3-Hydroxytetradecanoyl-CoA <=> trans-Tetradec-2-enoyl-CoA + H2O (R04740, EC 4.2.1.17). Catalysed by 3-hydroxyacyl-CoA dehydrogenase / enoyl-CoA hydratase / 3-hydroxybutyryl-CoA epimerase: fadJ.
(7) (S)-3-Hydroxytetradecanoyl-CoA <=> 3-Oxotetradecanoyl-CoA. (S)-3-Hydroxytetradecanoyl-CoA + NAD+ <=> 3-Oxotetradecanoyl-CoA + NADH (R04739, EC 1.1.1.35). Catalysed by 3-hydroxyacyl-CoA dehydrogenase / enoyl-CoA hydratase / 3-hydroxybutyryl-CoA epimerase: fadJ.
(8) 3-Oxotetradecanoyl-CoA <=> Lauroyl-CoA + Acetyl-CoA. Reaction R03858. No gene is listed for this step.
(9) Lauroyl-CoA => 2-trans-Dodecenoyl-CoA. Lauroyl-CoA + FAD <=> 2-trans-Dodecenoyl-CoA + FADH2 (R03857, EC 1.3.8.7). Catalysed by acyl-CoA dehydrogenase: acdA.
(10) 2-trans-Dodecenoyl-CoA <=> (S)-3-Hydroxydodecanoyl-CoA. (S)-3-Hydroxydodecanoyl-CoA <=> 2-trans-Dodecenoyl-CoA + H2O (R04170, EC 4.2.1.17). Catalysed by 3-hydroxyacyl-CoA dehydrogenase / enoyl-CoA hydratase / 3-hydroxybutyryl-CoA epimerase: fadJ.
(11) (S)-3-Hydroxydodecanoyl-CoA <=> 3-Oxododecanoyl-CoA. (S)-3-Hydroxydodecanoyl-CoA + NAD+ <=> 3-Oxododecanoyl-CoA + NADH + H+ (R04741, EC 1.1.1.35). Catalysed by 3-hydroxyacyl-CoA dehydrogenase / enoyl-CoA hydratase / 3-hydroxybutyryl-CoA epimerase: fadJ.
(12) 3-Oxododecanoyl-CoA <=> Decanoyl-CoA + Acetyl-CoA. Reaction R04742. No gene is listed for this step.
(13) Decanoyl-CoA => trans-Dec-2-enoyl-CoA. Decanoyl-CoA + FAD <=> trans-Dec-2-enoyl-CoA + FADH2 (R04754, EC 1.3.8.7). Catalysed by acyl-CoA dehydrogenase: acdA.
(14) trans-Dec-2-enoyl-CoA <=> (S)-Hydroxydecanoyl-CoA. (S)-Hydroxydecanoyl-CoA <=> trans-Dec-2-enoyl-CoA + H2O (R04744, EC 4.2.1.17). Catalysed by 3-hydroxyacyl-CoA dehydrogenase / enoyl-CoA hydratase / 3-hydroxybutyryl-CoA epimerase: fadJ.
(15) (S)-Hydroxydecanoyl-CoA <=> 3-Oxodecanoyl-CoA. Reaction R04743. No gene is listed for this step.
(16) 3-Oxodecanoyl-CoA <=> Octanoyl-CoA + Acetyl-CoA. Reaction R03778. No gene is listed for this step.
(17) Octanoyl-CoA => trans-Oct-2-enoyl-CoA. Octanoyl-CoA + FAD <=> trans-Oct-2-enoyl-CoA + FADH2 (R03777, EC 1.3.8.7). Catalysed by acyl-CoA dehydrogenase: acdA.
(18) trans-Oct-2-enoyl-CoA <=> (S)-3-Hydroxyoctanoyl-CoA. (S)-3-Hydroxyoctanoyl-CoA <=> trans-Oct-2-enoyl-CoA + H2O (R04746, EC 4.2.1.17). Catalysed by 3-hydroxyacyl-CoA dehydrogenase / enoyl-CoA hydratase / 3-hydroxybutyryl-CoA epimerase: fadJ.
(19) (S)-3-Hydroxyoctanoyl-CoA <=> 3-Oxooctanoyl-CoA. (S)-3-Hydroxyoctanoyl-CoA + NAD+ <=> 3-Oxooctanoyl-CoA + NADH + H+ (R04745, EC 1.1.1.35). Catalysed by 3-hydroxyacyl-CoA dehydrogenase / enoyl-CoA hydratase / 3-hydroxybutyryl-CoA epimerase: fadJ.
(20) 3-Oxooctanoyl-CoA <=> Hexanoyl-CoA + Acetyl-CoA. Reaction R04747. No gene is listed for this step.
(21) Hexanoyl-CoA => trans-Hex-2-enoyl-CoA. Hexanoyl-CoA + FAD <=> trans-Hex-2-enoyl-CoA + FADH2 (R04751, EC 1.3.8.7). Catalysed by acyl-CoA dehydrogenase: acdA.
(22) trans-Hex-2-enoyl-CoA <=> (S)-Hydroxyhexanoyl-CoA. (S)-Hydroxyhexanoyl-CoA <=> trans-Hex-2-enoyl-CoA + H2O (R04749, EC 4.2.1.17). Catalysed by 3-hydroxyacyl-CoA dehydrogenase / enoyl-CoA hydratase / 3-hydroxybutyryl-CoA epimerase: fadJ.
(23) (S)-Hydroxyhexanoyl-CoA <=> 3-Oxohexanoyl-CoA. (S)-Hydroxyhexanoyl-CoA + NAD+ <=> 3-Oxohexanoyl-CoA + NADH + H+ (R04748, EC 1.1.1.35). Catalysed by 3-hydroxyacyl-CoA dehydrogenase / enoyl-CoA hydratase / 3-hydroxybutyryl-CoA epimerase: fadJ.
(24) 3-Oxohexanoyl-CoA <=> Butanoyl-CoA + Acetyl-CoA. Acetyl-CoA + Butanoyl-CoA <=> CoA + 3-Oxohexanoyl-CoA (R01177, EC 2.3.1.9). Catalysed by acetyl-CoA C-acetyltransferase: phbA (HDIA_0265), thlA (HDIA_1851), fadA (HDIA_4786).
(25) Butanoyl-CoA => Crotonoyl-CoA. Butanoyl-CoA + FAD <=> FADH2 + Crotonoyl-CoA (R01175, EC 1.3.8.7). Catalysed by acyl-CoA dehydrogenase: acdA.
(26) Crotonoyl-CoA <=> (S)-3-Hydroxybutanoyl-CoA. (S)-3-Hydroxybutanoyl-CoA <=> Crotonoyl-CoA + H2O (R03026, EC 4.2.1.17). Catalysed by 3-hydroxyacyl-CoA dehydrogenase / enoyl-CoA hydratase / 3-hydroxybutyryl-CoA epimerase: fadJ.
(27) (S)-3-Hydroxybutanoyl-CoA <=> Acetoacetyl-CoA. (S)-3-Hydroxybutanoyl-CoA + NAD+ <=> Acetoacetyl-CoA + NADH + H+ (R01975, EC 1.1.1.35). Catalysed by 3-hydroxyacyl-CoA dehydrogenase / enoyl-CoA hydratase / 3-hydroxybutyryl-CoA epimerase: fadJ.
(28) Acetoacetyl-CoA <=> Acetyl-CoA. 2 Acetyl-CoA <=> CoA + Acetoacetyl-CoA (R00238, EC 2.3.1.9). Catalysed by acetyl-CoA C-acetyltransferase: phbA, thlA, fadA.

## Further reactions
* Hexadecanoic acid <=> Palmitoyl-CoA. ATP + Hexadecanoic acid + CoA <=> AMP + Palmitoyl-CoA + Diphosphate (R01280, EC 6.2.1.3). Catalysed by long-chain-fatty-acid---CoA ligase: fadD (HDIA_0110), lcfB_1 (HDIA_0354), lcfB_3 (HDIA_4453).
* (S)-3-Hydroxybutanoyl-CoA <=> (R)-3-Hydroxybutanoyl-CoA (R03276, EC 5.1.2.3). Catalysed by 3-hydroxyacyl-CoA dehydrogenase / enoyl-CoA hydratase / 3-hydroxybutyryl-CoA epimerase: fadJ.
* Acyl-carrier protein + Long-chain fatty acid <=> Long-chain acyl-[acyl-carrier protein]. ATP + Long-chain fatty acid + Acyl-carrier protein <=> AMP + Diphosphate + Long-chain acyl-[acyl-carrier protein] (R01406, EC 6.2.1.20). Catalysed by acyl-[acyl-carrier-protein]-phospholipid O-acyltransferase / long-chain-fatty-acid--[acyl-carrier-protein] ligase: aas (HDIA_4842).
* Glutaryl-CoA => Crotonoyl-CoA. Glutaryl-CoA + FAD <=> FADH2 + Crotonoyl-CoA + CO2 (R02487, EC 1.3.8.6). Catalysed by glutaryl-CoA dehydrogenase: mmgC_2 (HDIA_4517).
* Primary alcohol <=> Aldehyde. Primary alcohol + NAD+ <=> Aldehyde + NADH + H+ (R00623, EC 1.1.1.1). Catalysed by alcohol dehydrogenase, propanol-preferring: HDIA_2189.
* Aldehyde <=> Fatty acid. Aldehyde + NAD+ + H2O <=> Fatty acid + NADH + H+ (R00631, EC 1.2.1.3). Catalysed by aldehyde dehydrogenase (NAD+): aldA (HDIA_0219), puuC (HDIA_0813), ald_2 (HDIA_1869).
* Oxidized rubredoxin => Reduced rubredoxin. 2 Reduced rubredoxin + NAD+ + H+ <=> 2 Oxidized rubredoxin + NADH (R02000, EC 1.18.1.3). Catalysed by 3-phenylpropionate/trans-cinnamate dioxygenase ferredoxin reductase component: thcD (HDIA_0861).

## Modules complete in this genome
* beta-Oxidation, acyl-CoA synthesis (M00086)
